# RNA processing > organelle machinery > post-transcriptional gene expression regulation > plastidial rRNA processing factor (SOT1)

Organism: Tarenaya hassleriana
Source: MapMan bin assignment (PLAZA 5.0)

Genes assigned to this bin (1):
- THA.LOC104806104

Identifier: 16.11.5.8
Parent bin: RNA processing > organelle machinery > post-transcriptional gene expression regulation
